Organism: Glycine max
Source: MapMan bin assignment (MapMan store resource 533)

Genes assigned to this bin (4):
LOC100787266, glyma.20g097300, LOC100784528, LOC100808255

MapMan bin: RNA biosynthesis > RNA polymerase II-dependent transcription > RNA polymerase-II assembly and nuclear import > assembly factor (RPAP3)
Identifier: 15.3.1.1
Parent bin: RNA biosynthesis > RNA polymerase II-dependent transcription > RNA polymerase-II assembly and nuclear import
